CRISPR-Cas system in Listeria innocua Clip11262

Genome GCF_000195795.1 (Bacilli); 1 of 46 orthologous groups present.

- Cas9, CRISPR-Cas system type-II protein Cas9 (COG3513): LIN_RS14235 (WP_010991369.1, 1334 aa)
Not found in this genome: Cas3 (COG1203), Csm5 (COG1332), Cmr4 (COG1336), Csm3 (COG1337), Cas2 (COG1343), Cas10 (COG1353), Cmr1 (COG1367), Csm2 (COG1421), Cas4 (COG1468), Csx1 (COG1517), Cas1 (COG1518), Csm4 (COG1567), Cas6 (COG1583), Cmr6 (COG1604), Cas5 (COG1688), Cmr3 (COG1769), Cas7 (COG1857), Cas3 (COG2254), Cmr5 (COG3337), Csa3 (COG3415), Cas7 (COG3649), Csm6 (COG4006), Cas4 (COG4343), Cas6a (COG5551), Cas10d (COG5930), Cas12a (COG5931), Cas3f (COG5932), Cas5f (COG5933), Cas6e (COG5934), Cas6f (COG5935), Cas7f (COG5936), Cas8a4 (COG5937), Cas8b1 (COG5938), Cas8b2 (COG5939), Cas8b3 (COG5940), Cas8c (COG5941), Cas8e (COG5942), Cas8f (COG5943), Cas8g1 (COG5944), Csb1gr7 (COG5945), Csb5gr5 (COG5946), Csc1gr5 (COG5947), Csc2gr7 (COG5948), Cse2gr11 (COG5949), Csx10gr5 (COG5950)
